Nucleotide excision repair - Aeoliella mucimassa
KEGG pathway amuc03420
Organism: Aeoliella mucimassa (Prokaryotes > Bacteria > Planctomycetota > Aeoliella)
The steps and any description are KEGG's general ones. This genome's genes are matched to them by orthology.
Only part of this genome's gene assignments is listed here.
Class: Genetic Information Processing > Replication and repair

Genes:
* ligA (Pan181_42000): DNA ligase (NAD+) [K01972; EC 6.5.1.2]
* polA (Pan181_26140): DNA polymerase I [K02335; EC 2.7.7.7]
* pcrA_1 (Pan181_11010): ATP-dependent DNA helicase UvrD/PcrA/SRS2 [K03657; EC 5.6.2.4]
* pcrA_2 (Pan181_17710): ATP-dependent DNA helicase UvrD/PcrA/SRS2 [K03657; EC 5.6.2.4]
* uvrA_1 (Pan181_40260): excinuclease ABC subunit A [K03701]
* uvrA_2 (Pan181_46530): excinuclease ABC subunit A [K03701]
* uvrA_3 (Pan181_50790): excinuclease ABC subunit A [K03701]
* uvrB (Pan181_15620): excinuclease ABC subunit B [K03702]
* uvrC (Pan181_43150): excinuclease ABC subunit C [K03703]
* mfd (Pan181_02040): transcription-repair coupling factor (superfamily II helicase) [K03723; EC 5.6.2.4]
